Receptor: Q7XH57
Organism: Oryza sativa Japonica Group

Ligands in cell-cell communication lists:
Os01g0941800: listed by PlantPhoneDB; from orthologs
Os09g0482200: listed by PlantPhoneDB; from orthologs